MapMan bin: Protein modification > glycosylation > N-linked glycosylation > dolichol-phosphate biosynthesis > polyprenol reductase (PPRD)
Species: Actinidia chinensis
Database: MapMan bin assignment (PLAZA 5.0)
Identifier: 18.1.1.1.1
Parent bin: Protein modification > glycosylation > N-linked glycosylation > dolichol-phosphate biosynthesis

Genes assigned to this bin (2):
- Actinidia00577
- Actinidia20473
